Glycerolipid metabolism - Neodiprion fabricii
KEGG pathway nfb00561
Organism: Neodiprion fabricii (Eukaryotes > Animals > Insects > Hymenoptera)
Derived from the reference map by orthology, which does not show that the pathway is active here.
Class: Metabolism > Lipid metabolism

[Triacylglycerol biosynthesis (module M00089, complete in this genome)]
1. sn-Glycerol 3-phosphate => 1-Acyl-sn-glycerol 3-phosphate. sn-Glycerol 3-phosphate + Acyl-CoA <=> 1-Acyl-sn-glycerol 3-phosphate + CoA (R00851, EC 2.3.1.15). Catalysed by glycerol-3-phosphate O-acyltransferase 1/2: mino (124177624); glycerol-3-phosphate O-acyltransferase 3/4: Gpat4 (124183121).
2. 1-Acyl-sn-glycerol 3-phosphate => Phosphatidate. Phosphatidate + CoA <=> 1-Acyl-sn-glycerol 3-phosphate + Acyl-CoA (R02241, EC 2.3.1.51). Catalysed by lysophosphatidate acyltransferase: 124177347, Agpat1 (124179030); lysocardiolipin and lysophospholipid acyltransferase: 124179364; lysophospholipid acyltransferase 1/2: oys (124181043); lysophosphatidic acid acyltransferase / lysophosphatidylinositol acyltransferase: 124176873.
3. Phosphatidate => 1,2-Diacyl-sn-glycerol. Phosphatidate + H2O <=> 1,2-Diacyl-sn-glycerol + Orthophosphate (R02239, EC 3.1.3.4). Catalysed by phospholipid phosphatase: wun (124182951); phosphatidate phosphatase LPIN: Lpin (124174660); diacylglycerol diphosphate phosphatase / phosphatidate phosphatase: 124185257.
4. 1,2-Diacyl-sn-glycerol => Triacylglycerol. Triacylglycerol + CoA <=> 1,2-Diacyl-sn-glycerol + Acyl-CoA (R02251, EC 2.3.1.20). Catalysed by diacylglycerol O-acyltransferase 1: mdy (124175536).

[Acylglycerol degradation (module M00098, complete in this genome)]
1. Triacylglycerol => 1,2-Diacyl-sn-glycerol. Triacylglycerol + H2O <=> 1,2-Diacyl-sn-glycerol + Fatty acid (R02250, EC 3.1.1.3). Catalysed by pancreatic triacylglycerol lipase: 124180261.
2. 1,2-Diacyl-sn-glycerol => 1-Acylglycerol. 1,2-Diacyl-sn-glycerol + H2O <=> 1-Acylglycerol + Fatty acid (R02687, EC 3.1.1.3). Catalysed by pancreatic triacylglycerol lipase: 124180261.
3. 1-Acylglycerol => Glycerol. 1-Acylglycerol + H2O <=> Glycerol + Fatty acid (R01351, EC 3.1.1.23). Catalysed by abhydrolase domain-containing protein 16A: 124176107.

[Further reactions]
  Glycerol => sn-Glycerol 3-phosphate. ATP + Glycerol <=> ADP + sn-Glycerol 3-phosphate (R00847, EC 2.7.1.30). Catalysed by glycerol kinase: 124174613, Gk1 (124176079), Gk2 (124182797), 124187162.
  1-Acylglycerol => 1-Acyl-sn-glycerol 3-phosphate. ATP + 1-Acylglycerol <=> ADP + 1-Acyl-sn-glycerol 3-phosphate (R02757, EC 2.7.1.94). Catalysed by acylglycerol kinase: Mulk (124177693).
  1-Acylglycerol => 1,2-Diacyl-sn-glycerol. Acyl-CoA + 1-Acylglycerol <=> CoA + 1,2-Diacyl-sn-glycerol (R03755, EC 2.3.1.22). Catalysed by 2-acylglycerol O-acyltransferase 1: 124183971; DGAT1/2-independent enzyme synthesizing storage lipids: 124178873.
  1,2-Diacyl-sn-glycerol => Phosphatidate. ATP + 1,2-Diacyl-sn-glycerol <=> ADP + Phosphatidate (R02240, EC 2.7.1.107). Catalysed by diacylglycerol kinase (ATP): Dgk (124174916), Dgkepsilon (124183783), rdgA (124184821), 124187841.
  1-Acylglycerol => 1,2-Diacyl-sn-glycerol. 2,3-Dehydroacyl-CoA + 1-Acylglycerol <=> CoA + 1,2-Diacyl-sn-glycerol (R03756, EC 2.3.1.22). Catalysed by 2-acylglycerol O-acyltransferase 1: 124183971; DGAT1/2-independent enzyme synthesizing storage lipids: 124178873.
  Glycerol <=> D-Glyceraldehyde. Glycerol + NAD+ <=> D-Glyceraldehyde + NADH + H+ (R01036, EC 1.1.1.21). Catalysed by aldehyde reductase: 124185501, 124185502, 124185503, 124185504, 124185505.
  D-Glyceraldehyde <=> D-Glycerate. D-Glyceraldehyde + NAD+ + H2O <=> D-Glycerate + NADH + H+ (R01752, EC 1.2.1.3). Catalysed by aldehyde dehydrogenase (NAD+): Aldh (124178846), 124185455; aldehyde dehydrogenase family 7 member A1: Aldh7A1 (124183398).
  D-Glycerate => 2-Phospho-D-glycerate. D-Glycerate + ATP <=> 2-Phospho-D-glycerate + ADP (R08572, EC 2.7.1.165). Catalysed by glycerate 2-kinase: 124179724.
  Glycerol <=> D-Glyceraldehyde. Glycerol + NADP+ <=> D-Glyceraldehyde + NADPH + H+ (R01041, EC 1.1.1.2, 1.1.1.21). Catalysed by alcohol dehydrogenase (NADP+): 124180601, 124186291; aldehyde reductase: 124185501, 124185502, 124185503, 124185504, 124185505.

[Modules complete in this genome]
  Acylglycerol degradation (M00098)
  Triacylglycerol biosynthesis (M00089)
